Reactions with no subsystem in Ensifer aridi TW10
Subsystem of EMBL GEMs Ensifer aridi TW10, a genome-scale metabolic model of Ensifer aridi TW10. It holds 17 reactions and 15 genes.

1. L-alanine dehydrogenase, EC 1.4.1.1
   H+ + NADH + Ammonium + Pyruvate => L-Alanine + H2O + NAD+  (cytosol)
   Genes: WP_026614134.1

2. Biomass reaction
   0.000215957 10-Formyltetrahydrofolate + 0.497466 L-Alanine + 0.000215957 S-Adenosyl-L-methionine + 0.286451 L-Arginine + 0.233442 L-Asparagine + 0.233442 L-Aspartate + 52.4155 ATP + 0.00504062 Calcium + 0.00504062 Chloride + 0.000557809 CoA + 9.68419e-05 Co2+ + 0.129292 CTP + 0.000686609 Cu2+ + 0.0886878 L-Cysteine + 0.0253397 DATP + 0.0261638 DCTP + 0.0261638 DGTP + 0.0253397 DTTP + 0.000215957 FAD + 0.00650293 Fe2+ + 0.00756142 Fe3+ + 0.254849 L-Glutamine + 0.254849 L-Glutamate + 0.59329 Glycine + 0.208303 GTP + 47.0666 H2O + 0.0917461 L-Histidine + 0.281354 L-Isoleucine + 0.189029 Potassium + 0.436303 L-Leucine + 0.332324 L-Lysine + 0.148832 L-Methionine + 0.00840103 Magnesium + 0.000215957 5,10-Methylenetetrahydrofolate + 0.000669178 Mn2+ + 9.68419e-05 Menaquinol 8 + 0.00177318 NAD+ + 0.000432883 NADP+ + 0.179414 L-Phenylalanine + 0.214074 L-Proline + 0.000215957 Pyridoxal 5'-phosphate + 0.000215957 Riboflavin + 0.208977 L-Serine + 0.004201 Sulfate + 0.000215957 5,6,7,8-Tetrahydrofolate + 0.000215957 Thiamine diphosphate + 0.245675 L-Threonine + 0.0550478 L-Tryptophan + 0.133541 L-Tyrosine + 0.0968419 Undecaprenyl-diphospho-N-acetylmuramoyl-(N-acetylglucosamine)-L-ala-D-glu-meso-2,6-diaminopimeloyl-D-ala-D-ala + 0.139553 UTP + 0.409798 L-Valine + 0.000330231 Zinc => 52.2462 ADP + 52.2462 H+ + 52.242 Phosphate + 0.749462 Diphosphate  (cytosol)

3. Alcohol dehydrogenase (propanol), EC 1.1.1.202
   NAD+ + 1-Propanol <=> H+ + NADH + Propanal  (cytosol)
   Genes: WP_026614877.1 or WP_026617814.1

4. NAD(P)H-flavin oxidoreductase, EC 1.5.1.39
   Reduced FMN + NADP+ => FMN + H+ + NADPH  (cytosol)
   Genes: WP_026613396.1 or WP_026618130.1

5. Ferredoxin : nadp reductase
   H+ + NADH + 2 NADP+ + Ferredoxin (reduced form 4:2) => NAD+ + 2 NADPH + Ferredoxin (oxidized form 4:2)  (cytosol)
   Genes: WP_026618088.1

6. Glutaredoxin reductase, EC 1.8.4.2
   Glutaredoxin (oxidized) + 2 Reduced glutathione => Glutaredoxin (reduced) + Oxidized glutathione  (cytosol)
   Genes: WP_026613993.1 or WP_034885723.1

7. SCYSSL
   2 Reduced glutathione + S-Sulfo-L-cysteine <=> L-Cysteine + Oxidized glutathione + H+ + Sulfite  (cytosol)

8. O succinylhomoserine lyase  L cysteine
   L-Cysteine + O-Succinyl-L-homoserine => H+ + Succinate + L Cystathionine  (cytosol)

9. Cystathionine g lyase
   H2O + L Cystathionine => 2-Oxobutanoate + L-Cysteine + Ammonium  (cytosol)
   Genes: WP_026617252.1

10. 3 hydroxyacyl CoA dehydrogenase  acetoacetyl CoA
   Acetoacetyl-CoA + H+ + NADH <=> NAD+ + S 3 Hydroxybutyryl CoA  (cytosol)
   Genes: WP_026616308.1

11. 3 hydroxyacyl CoA dehydratase  3 hydroxybutanoyl CoA
   S 3 Hydroxybutyryl CoA <=> Crotonoyl-CoA + H2O  (cytosol)

12. IMP cyclohydrolase, EC 3.5.4.10
   5-Formamido-1-(5-phospho-D-ribosyl)imidazole-4-carboxamide => H2O + IMP  (cytosol)
   Genes: WP_026615311.1

13. 3-ketoacyl-CoA thiolase, EC 2.3.1.9
   3-Oxohexanoyl-CoA + CoA => Acetyl-CoA + Butanoyl-CoA  (cytosol)
   Genes: WP_026616102.1

14. Hydroxymethylglutaryl CoA synthase (ir), EC 2.3.3.10
   Acetoacetyl-CoA + Acetyl-CoA + H2O => CoA + H+ + Hydroxymethylglutaryl CoA  (cytosol)

15. Phosphoglycerate kinase
   3-Phospho-D-glyceroyl phosphate + ADP <=> 3-Phospho-D-glycerate + ATP  (cytosol)
   Genes: WP_026616467.1

16. Succinyldiaminopimelate transaminase, EC 2.6.1.17
   L-Glutamate + N-Succinyl-2-L-amino-6-oxoheptanedioate => 2-Oxoglutarate + N-Succinyl-LL-2,6-diaminoheptanedioate  (cytosol)
   Genes: WP_026613338.1

17. Xylose isomerase, EC 5.3.1.5
   D-Fructose => D-Glucose  (cytosol)
   Genes: WP_026616146.1